Membrane Lipid Metabolism in Kaistia soli DSM 19436
Subsystem of EMBL GEMs Kaistia soli DSM 19436, a genome-scale metabolic model of Kaistia soli DSM 19436. It holds 43 reactions and 23 genes.
The model file names no subsystems; reactions are grouped by the subsystem or pathway that their identifiers have in BiGG, VMH, KEGG or MetaCyc, so a group may be only a fragment of its pathway.

1. Acetyl-CoA C-acetyltransferase, EC 2.3.1.9
   2 Acetyl-CoA <=> Acetoacetyl-CoA + CoA  (cytosol)
   Genes: WP_073051883.1 or WP_073053083.1

2. 3-hydroxyacyl-CoA dehydrogenase (acetoacetyl-CoA), EC 1.1.1.35
   Acetoacetyl-CoA + H+ + NADH <=> (S)-3-Hydroxybutanoyl-CoA + NAD+  (cytosol)
   Genes: WP_073052984.1

3. 3-hydroxyacyl-CoA dehydratase (3-hydroxybutanoyl-CoA), EC 4.2.1.55
   (S)-3-Hydroxybutanoyl-CoA <=> Crotonoyl-CoA + H2O  (cytosol)
   Genes: WP_073053665.1 or WP_073054404.1 or WP_073055758.1

4. Acyl-CoA dehydrogenase (butanoyl-CoA), EC 1.3.99.3
   Butanoyl-CoA + FAD <=> Crotonoyl-CoA + FADH2  (cytosol)
   Genes: WP_073058143.1

5. 3-hydroxyacyl-CoA dehydrogenase (acetoacetyl-CoA), EC 1.1.1.35
   (S)-3-Hydroxybutanoyl-CoA + NAD+ => Acetoacetyl-CoA + H+ + NADH  (cytosol)
   Genes: WP_073050831.1

6. Acetyl-CoA carboxylase, EC 6.4.1.2
   Acetyl-CoA + ATP + Bicarbonate => ADP + H+ + Malonyl-CoA + Phosphate  (cytosol)
   Genes: WP_073053294.1 and WP_073055229.1 and WP_073055647.1 and WP_073058325.1

7. Malonyl-CoA-ACP transacylase, EC 2.3.1.86
   Acyl carrier protein + Malonyl-CoA <=> CoA + Malonyl-[acyl-carrier protein]  (cytosol)
   Genes: WP_073051056.1 or WP_073057664.1 or (WP_073051051.1 and WP_073051056.1)

8. Beta-ketoacyl-ACP synthase, EC 2.3.1.86
   Acetyl-ACP + H+ + Malonyl-[acyl-carrier protein] => Acyl carrier protein + Acetoacetyl-ACP + CO2  (cytosol)
   Genes: WP_073051049.1 or WP_073053626.1 or WP_073054222.1 or WP_073057264.1 or WP_084527366.1

9. Acetyl-CoA ACP transacylase, EC 2.3.1.86
   Acyl carrier protein + Acetyl-CoA <=> Acetyl-ACP + CoA  (cytosol)
   Genes: WP_073051049.1 or WP_073053626.1 or WP_073057264.1 or (WP_073051051.1 and WP_073057264.1)

10. Beta-ketoacyl-ACP synthase (2), EC 2.3.1.180
   Acetyl-CoA + H+ + Malonyl-[acyl-carrier protein] => Acetoacetyl-ACP + CO2 + CoA  (cytosol)
   Genes: WP_073051049.1 or WP_073057264.1

11. 3-hydroxy-myristoyl-ACP synthesis
   Dodecanoyl-ACP (n-C12:0ACP) + 2 H+ + Malonyl-[acyl-carrier protein] + NADPH => (R)-3-Hydroxytetradecanoyl-[acyl-carrier protein] + Acyl carrier protein + CO2 + NADP+  (cytosol)
   Genes: (WP_073051049.1 and WP_073051054.1) or (WP_073051054.1 and WP_073053626.1)

12. Malonyl-ACP decarboxylase, EC 4.1.1.87
   H+ + Malonyl-[acyl-carrier protein] => Acetyl-ACP + CO2  (cytosol)
   Genes: WP_073051049.1 or WP_073053626.1 or WP_073057264.1 or (WP_073057672.1 and WP_073057673.1)

13. Acyl-CoA dehydrogenase (hexanoyl-CoA), EC 1.3.99.3
   FAD + Hexanoyl-CoA (n-C6:0CoA) <=> FADH2 + Trans-Hex-2-enoyl-CoA  (cytosol)
   Genes: WP_073058143.1

14. 3-hydroxyacyl-CoA dehydratase (3-hydroxyhexanoyl-CoA), EC 4.2.1.74
   (S)-3-Hydroxyhexanoyl-CoA <=> H2O + Trans-Hex-2-enoyl-CoA  (cytosol)
   Genes: WP_073053665.1 or WP_073054404.1 or WP_073055758.1

15. Acyl-CoA dehydrogenase (octanoyl-CoA), EC 1.3.99.3
   FAD + Octanoyl-CoA (n-C8:0CoA) <=> FADH2 + Trans-Oct-2-enoyl-CoA  (cytosol)
   Genes: WP_073058143.1

16. 3-hydroxyacyl-CoA dehydratase (3-hydroxyoctanoyl-CoA), EC 4.2.1.74
   (S)-3-Hydroxyoctanoyl-CoA <=> H2O + Trans-Oct-2-enoyl-CoA  (cytosol)
   Genes: WP_073053665.1 or WP_073054404.1 or WP_073055758.1

17. Acyl-CoA dehydrogenase (decanoyl-CoA), EC 1.3.99.3
   Decanoyl-CoA (n-C10:0CoA) + FAD <=> Trans-Dec-2-enoyl-CoA + FADH2  (cytosol)
   Genes: WP_073058143.1

18. 3-hydroxyacyl-CoA dehydratase (3-hydroxydecanoyl-CoA), EC 4.2.1.74
   (S)-3-Hydroxydecanoyl-CoA <=> Trans-Dec-2-enoyl-CoA + H2O  (cytosol)
   Genes: WP_073053665.1 or WP_073054404.1 or WP_073055758.1

19. Acyl-CoA dehydrogenase (dodecanoyl-CoA), EC 1.3.99.3
   Dodecanoyl-CoA (n-C12:0CoA) + FAD => Trans-Dodec-2-enoyl-CoA + FADH2  (cytosol)
   Genes: WP_073058143.1

20. 3-hydroxyacyl-CoA dehydratase (3-hydroxydodecanoyl-CoA), EC 4.2.1.74
   (S)-3-Hydroxydodecanoyl-CoA <=> Trans-Dodec-2-enoyl-CoA + H2O  (cytosol)
   Genes: WP_073053665.1 or WP_073054404.1 or WP_073055758.1

21. Acyl-CoA dehydrogenase (tetradecanoyl-CoA), EC 1.3.99.3
   FAD + Tetradecanoyl-CoA (n-C14:0CoA) <=> FADH2 + Trans-Tetradec-2-enoyl-CoA  (cytosol)
   Genes: WP_073058143.1

22. 3-cis-2-trans-enoyl-CoA isomerase, EC 5.3.3.8
   Tetradecenoyl-CoA (n-C14:1CoA) <=> Trans-Tetradec-2-enoyl-CoA  (cytosol)
   Genes: WP_073050831.1 or WP_073054404.1 or WP_073055758.1

23. 3-hydroxyacyl-CoA dehydratase (3-hydroxytetradecanoyl-CoA), EC 4.2.1.74
   (S)-3-Hydroxytetradecanoyl-CoA <=> H2O + Trans-Tetradec-2-enoyl-CoA  (cytosol)
   Genes: WP_073053665.1 or WP_073054404.1 or WP_073055758.1

24. Acyl-CoA dehydrogenase (hexadecanoyl-CoA), EC 1.3.99.3
   FAD + Palmitoyl-CoA (n-C16:0CoA) <=> FADH2 + Trans-Hexadec-2-enoyl-CoA  (cytosol)
   Genes: WP_073058143.1

25. 3-cis-2-trans-enoyl-CoA isomerase, EC 5.3.3.8
   Hexadecenoyl-CoA (n-C16:1CoA) <=> Trans-Hexadec-2-enoyl-CoA  (cytosol)
   Genes: WP_073050831.1 or WP_073054404.1 or WP_073055758.1

26. 3-hydroxyacyl-CoA dehydratase (3-hydroxyhexadecanoyl-CoA), EC 4.2.1.74
   (S)-3-Hydroxyhexadecanoyl-CoA <=> H2O + Trans-Hexadec-2-enoyl-CoA  (cytosol)
   Genes: WP_073053665.1 or WP_073054404.1 or WP_073055758.1

27. Acyl-CoA dehydrogenase (octadecanoyl-CoA)
   FAD + Stearoyl-CoA (n-C18:0CoA) <=> FADH2 + Trans-Octadec-2-enoyl-CoA  (cytosol)
   Genes: WP_073058143.1

28. 3-cis-2-trans-enoyl-CoA isomerase, EC 5.3.3.8
   Octadecenoyl-CoA (n-C18:1CoA) <=> Trans-Octadec-2-enoyl-CoA  (cytosol)
   Genes: WP_073050831.1 or WP_073054404.1 or WP_073055758.1

29. 3-hydroxyacyl-CoA dehydratase (3-hydroxyoctadecanoyl-CoA), EC 4.2.1.134
   (S)-3-Hydroxyoctadecanoyl-CoA <=> H2O + Trans-Octadec-2-enoyl-CoA  (cytosol)
   Genes: WP_073054404.1 or WP_073055758.1

30. 3-hydroxyacyl-CoA dehydrogenase (3-oxohexanoyl-CoA), EC 1.1.1.35
   3-Oxohexanoyl-CoA + H+ + NADH <=> (S)-3-Hydroxyhexanoyl-CoA + NAD+  (cytosol)
   Genes: WP_073052984.1

31. 3-hydroxyacyl-CoA dehydrogenase (3-oxohexanoyl-CoA), EC 1.1.1.35
   (S)-3-Hydroxyhexanoyl-CoA + NAD+ => 3-Oxohexanoyl-CoA + H+ + NADH  (cytosol)
   Genes: WP_073050831.1

32. 3-hydroxyacyl-CoA dehydrogenase (3-oxooctanoyl-CoA), EC 1.1.1.35
   3-Oxooctanoyl-CoA + H+ + NADH <=> (S)-3-Hydroxyoctanoyl-CoA + NAD+  (cytosol)
   Genes: WP_073052984.1

33. 3-hydroxyacyl-CoA dehydrogenase (3-oxooctanoyl-CoA), EC 1.1.1.35
   (S)-3-Hydroxyoctanoyl-CoA + NAD+ => 3-Oxooctanoyl-CoA + H+ + NADH  (cytosol)
   Genes: WP_073050831.1

34. 3-hydroxyacyl-CoA dehydrogenase (3-oxodecanoyl-CoA), EC 1.1.1.35
   3-Oxodecanoyl-CoA + H+ + NADH <=> (S)-3-Hydroxydecanoyl-CoA + NAD+  (cytosol)
   Genes: WP_073052984.1

35. 3-hydroxyacyl-CoA dehydrogenase (3-oxodecanoyl-CoA), EC 1.1.1.35
   (S)-3-Hydroxydecanoyl-CoA + NAD+ => 3-Oxodecanoyl-CoA + H+ + NADH  (cytosol)
   Genes: WP_073050831.1

36. 3-hydroxyacyl-CoA dehydrogenase (3-oxododecanoyl-CoA), EC 1.1.1.35
   3-Oxododecanoyl-CoA + H+ + NADH <=> (S)-3-Hydroxydodecanoyl-CoA + NAD+  (cytosol)
   Genes: WP_073052984.1

37. 3-hydroxyacyl-CoA dehydrogenase (3-oxododecanoyl-CoA), EC 1.1.1.35
   (S)-3-Hydroxydodecanoyl-CoA + NAD+ => 3-Oxododecanoyl-CoA + H+ + NADH  (cytosol)
   Genes: WP_073050831.1

38. 3-hydroxyacyl-CoA dehydrogenase (3-oxotetradecanoyl-CoA), EC 1.1.1.35
   3-Oxotetradecanoyl-CoA + H+ + NADH <=> (S)-3-Hydroxytetradecanoyl-CoA + NAD+  (cytosol)
   Genes: WP_073052984.1

39. 3-hydroxyacyl-CoA dehydrogenase (3-oxotetradecanoyl-CoA), EC 1.1.1.35
   (S)-3-Hydroxytetradecanoyl-CoA + NAD+ => 3-Oxotetradecanoyl-CoA + H+ + NADH  (cytosol)
   Genes: WP_073050831.1

40. 3-hydroxyacyl-CoA dehydrogenase (3-oxohexadecanoyl-CoA), EC 1.1.1.35
   3-Oxohexadecanoyl-CoA + H+ + NADH <=> (S)-3-Hydroxyhexadecanoyl-CoA + NAD+  (cytosol)
   Genes: WP_073052984.1

41. 3-hydroxyacyl-CoA dehydrogenase (3-oxohexadecanoyl-CoA), EC 1.1.1.35
   (S)-3-Hydroxyhexadecanoyl-CoA + NAD+ => 3-Oxohexadecanoyl-CoA + H+ + NADH  (cytosol)
   Genes: WP_073050831.1

42. 3-hydroxyacyl-CoA dehydrogenase (3-oxooctadecanoyl-CoA), peroxisomal, EC 1.1.1.35
   3-Oxooctadecanoyl-CoA + H+ + NADH <=> (S)-3-Hydroxyoctadecanoyl-CoA + NAD+  (cytosol)
   Genes: WP_073052984.1

43. 3-hydroxyacyl-CoA dehydrogenase (3-oxooctadecanoyl-CoA), EC 1.1.1.35
   (S)-3-Hydroxyoctadecanoyl-CoA + NAD+ => 3-Oxooctadecanoyl-CoA + H+ + NADH  (cytosol)
   Genes: WP_073050831.1

Genes: WP_073051883.1, WP_073053083.1, WP_073053294.1, WP_073055229.1, WP_073055647.1, WP_073058325.1, WP_073058143.1, WP_073051049.1, WP_073053626.1, WP_073057264.1, WP_073051051.1, WP_073050831.1, WP_073054404.1, WP_073055758.1, WP_073053665.1, WP_073052984.1, WP_073054222.1, WP_084527366.1, WP_073051054.1, WP_073057672.1, WP_073057673.1, WP_073051056.1, WP_073057664.1